Bacteriochlorophyll biosynthesis (light-independent) in Roseivivax jejudonensis

Class: Porphyrin-containing compound metabolism. Proteins placed by automatic annotation (unreviewed entries).

Member: ferredoxin:protochlorophyllide reductase (ATP-dependent) (EC 1.3.7.7). Genes: bchN (ROJ8625_02926, A0A1X6ZPR1), bchL (ROJ8625_02929, A0A1X6ZQ08), bchB (ROJ8625_02927, A0A1X6ZQB9)
  chlorophyllide a + oxidized 2[4Fe-4S]-[ferredoxin] + 2 ADP + 2 phosphate = protochlorophyllide a + reduced 2[4Fe-4S]-[ferredoxin] + 2 ATP + 2 H2O [RHEA:28202]
Member: magnesium-protoporphyrin IX monomethyl ester (oxidative) cyclase (EC 1.14.13.81). Genes: acsF (ROJ8625_02936, A0A1X6ZQA3)
  Mg-protoporphyrin IX 13-monomethyl ester + 3 NADPH + 3 O2 + 2 H(+) = 3,8-divinyl protochlorophyllide a + 3 NADP(+) + 5 H2O [RHEA:33235]
